Adenosylcobalamin biosynthesis in Amycolatopsis australiensis

Class: Cofactor biosynthesis. Proteins placed by automatic annotation (unreviewed entries).

Sub-pathway: cob(II)yrinate a,c-diamide from precorrin-2 (aerobic route)
Step 9 of 10: hydrogenobyrinic acid a,c-diamide synthase (glutamine-hydrolyzing) (EC 6.3.5.9). Genes: cobB (SAMN04489730_3260, A0A1K1RH35)
  hydrogenobyrinate + 2 L-glutamine + 2 ATP + 2 H2O = hydrogenobyrinate a,c-diamide + 2 L-glutamate + 2 ADP + 2 phosphate + 2 H(+) [RHEA:12544]

Sub-pathway: adenosylcobalamin from cob(II)yrinate a,c-diamide
Step 2 of 7: corrinoid adenosyltransferase (EC 2.5.1.17). Genes: SAMN04489730_2792 (A0A1K1R720)
  2 cob(II)yrinate a,c diamide + reduced [electron-transfer flavoprotein] + 2 ATP = 2 adenosylcob(III)yrinate a,c-diamide + 2 triphosphate + oxidized [electron-transfer flavoprotein] + 3 H(+) [RHEA:11528]
  2 cob(II)alamin + reduced [electron-transfer flavoprotein] + 2 ATP = 2 adenosylcob(III)alamin + 2 triphosphate + oxidized [electron-transfer flavoprotein] + 3 H(+) [RHEA:28671]
Step 5 of 7: adenosylcobinamide-phosphate guanylyltransferase (EC 2.7.7.62); adenosylcobinamide kinase (EC 2.7.1.156). Genes: SAMN04489730_3266 (A0A1K1RI53)
  adenosylcob(III)inamide phosphate + GTP + H(+) = adenosylcob(III)inamide-GDP + diphosphate [RHEA:22712]
  adenosylcob(III)inamide + GTP = adenosylcob(III)inamide phosphate + GDP + H(+) [RHEA:15765]
  adenosylcob(III)inamide + ATP = adenosylcob(III)inamide phosphate + ADP + H(+) [RHEA:15769]
Step 7 of 7: adenosylcobinamide-GDP ribazoletransferase (EC 2.7.8.26). Genes: cobS (SAMN04489730_3264, A0A1K1RGH4)
  alpha-ribazole + adenosylcob(III)inamide-GDP = adenosylcob(III)alamin + GMP + H(+) [RHEA:16049]
  alpha-ribazole 5'-phosphate + adenosylcob(III)inamide-GDP = adenosylcob(III)alamin 5'-phosphate + GMP + H(+) [RHEA:23560]

Not placed at a step:
Other members. Genes: SAMN04489730_3248 (A0A1K1RG71), SAMN04489730_3249 (A0A1K1RG80), SAMN04489730_3257 (A0A1K1RGX3), SAMN04489730_3256 (A0A1K1RH90), SAMN04489730_3254 (A0A1K1RHE6), cobQ (SAMN04489730_3268, A0A1K1RHQ2), cobD (SAMN04489730_3267, A0A1K1RI62), cobD (SAMN04489730_8654, A0A1K1T7C2)
